16bestgem Pylaiella littoralis, a genome-scale metabolic model of Pylaiella littoralis: subsystems with one or two reactions (part 7 of 11)

menaquinol-4 biosynthesis II
1. NADH dehydrogenase (quinone) (NADH-DEHYDROGENASE-QUINONE-RXN)
   NADH + menadione + H+ → NAD+ + menadiol  (cytosol)
   Genes: (P_littoralis_Contig43_59_4) or (P_littoralis_Contig1027_4_1) or (P_littoralis_Contig174_78_2) or (P_littoralis_Contig407_45_1) or (P_littoralis_Contig46_184_2) or (P_littoralis_Contig1582_1_1) or (P_littoralis_Contig45_174_2) or (P_littoralis_Contig52_150_1) or (P_littoralis_Contig145_63_1) or (P_littoralis_Contig22_82_1) or (P_littoralis_Contig221_47_1) or (P_littoralis_Contig35_214_3) or (P_littoralis_Contig3_186_2)

CMP-N-acetylneuraminate biosynthesis I (eukaryotes)
1. ATP:N-acyl-D-mannosamine 6-phosphotransferase (NANK-RXN)
   N-Acetyl-D-mannosamine + ATP → H+ + N-acetyl-D-mannosamine 6-phosphate + ADP  (cytosol)
   Genes: P_littoralis_Contig130_65_1
2. RXN-9987
   UDP-N-acetyl-α-D-glucosamine + H2O → H+ + N-acetyl-α-D-mannosamine + UDP  (cytosol)
   Genes: P_littoralis_Contig130_65_1

N-acetylneuraminate and N-acetylmannosamine degradation I
1. ATP:N-acyl-D-mannosamine 6-phosphotransferase (NANK-RXN)
   N-Acetyl-D-mannosamine + ATP → H+ + N-acetyl-D-mannosamine 6-phosphate + ADP  (cytosol)
   Genes: P_littoralis_Contig130_65_1

aromatic polyketides biosynthesis
1. rxn01178 (NARINGENIN-CHALCONE-SYNTHASE-RXN)
   3 H+ + 3 malonyl-CoA + (E)-4-coumaroyl-CoA → naringenin chalcone + 3 CO2 + 4 CoA  (cytosol)
   Genes: (P_littoralis_Contig24_35_2 and P_littoralis_Contig1115_1_2) or (P_littoralis_Contig24_35_2) or (P_littoralis_Contig1115_1_2)

nitrate reduction V (assimilatory)
1. NADPH:nitrate oxidoreductase (NITRATE-REDUCTASE-NADPH-RXN)
   H+ + nitrate + NADPH → nitrite + H2O + NADP+  (cytosol)
   Genes: (P_littoralis_Contig65_126_1) or (P_littoralis_Contig124_66_1) or (P_littoralis_Contig7_34_3)
2. ammonium-hydroxide:NADP+ oxidoreductase (RXN0-6377)
   3 NAD(P)H + nitrite + 5 H+ → ammonium + 3 NAD(P)+ + 2 H2O  (cytosol)
   Genes: (P_littoralis_Contig23_68_2) or (P_littoralis_Contig55_37_1) or (P_littoralis_Contig360_28_2) or (P_littoralis_Contig485_36_2)

nitrifier denitrification
1. nitrite reductase (NO-forming) (NITRITE-REDUCTASE-CYTOCHROME-RXN)
   nitrite + a reduced c-type cytochrome + 2 H+ → nitric oxide + H2O + an oxidized c-type cytochrome  (cytosol)
   Genes: (P_littoralis_Contig288_27_1) or (P_littoralis_Contig34_155_4) or (P_littoralis_Contig182_2_1)

ammonia oxidation II (anaerobic)
1. nitrite reductase (NO-forming) (NITRITE-REDUCTASE-CYTOCHROME-RXN)
   nitrite + a reduced c-type cytochrome + 2 H+ → nitric oxide + H2O + an oxidized c-type cytochrome  (cytosol)
   Genes: (P_littoralis_Contig288_27_1) or (P_littoralis_Contig34_155_4) or (P_littoralis_Contig182_2_1)

nitrate reduction VII (denitrification)
1. nitrite reductase (NO-forming) (NITRITE-REDUCTASE-CYTOCHROME-RXN)
   nitrite + a reduced c-type cytochrome + 2 H+ → nitric oxide + H2O + an oxidized c-type cytochrome  (cytosol)
   Genes: (P_littoralis_Contig288_27_1) or (P_littoralis_Contig34_155_4) or (P_littoralis_Contig182_2_1)

nitrite-dependent anaerobic methane oxidation
1. nitrite reductase (NO-forming) (NITRITE-REDUCTASE-CYTOCHROME-RXN)
   nitrite + a reduced c-type cytochrome + 2 H+ → nitric oxide + H2O + an oxidized c-type cytochrome  (cytosol)
   Genes: (P_littoralis_Contig288_27_1) or (P_littoralis_Contig34_155_4) or (P_littoralis_Contig182_2_1)

hydroxymethylpyrimidine salvage
1. ATP:4-amino-5-hydroxymethyl-2-methylpyrimidine 5-phosphotransferase (OHMETPYRKIN-RXN)
   ATP + 4-amino-2-methyl-5-pyrimidinemethanol → H+ + ADP + 4-amino-2-methyl-5-(phosphooxymethyl)pyrimidine  (cytosol)
   Genes: (P_littoralis_Contig88_26_1) or (P_littoralis_Contig42_93_1) or (P_littoralis_Contig525_5_1)
2. ATP:4-amino-2-methyl-5-phosphomethylpyrimidine phosphotransferase (PYRIMSYN3-RXN)
   4-amino-2-methyl-5-(phosphooxymethyl)pyrimidine + ATP → 4-amino-2-methyl-5-(diphosphooxymethyl)pyrimidine + ADP  (cytosol)
   Genes: (P_littoralis_Contig88_26_1) or (P_littoralis_Contig525_5_1) or (P_littoralis_Contig42_93_1)

L-citrulline degradation
1. Carbamoyl-phosphate:L-ornithine carbamoyltransferase (ORNCARBAMTRANSFER-RXN)
   L-ornithine + carbamoyl phosphate ⇌ H+ + L-citrulline + phosphate  (cytosol)
   Genes: (P_littoralis_Contig863_28_3) or (P_littoralis_Contig526_18_2)
2. cyanase (RXN0-5222)
   carbamate + 2 H+ → CO2 + ammonium  (cytosol)

L-ornithine degradation II (Stickland reaction)
1. Carbamoyl-phosphate:L-ornithine carbamoyltransferase (ORNCARBAMTRANSFER-RXN)
   L-ornithine + carbamoyl phosphate ⇌ H+ + L-citrulline + phosphate  (cytosol)
   Genes: (P_littoralis_Contig863_28_3) or (P_littoralis_Contig526_18_2)

superpathway of ornithine degradation
1. L-Ornithine carboxy-lyase (ORNDECARBOX-RXN)
   H+ + L-ornithine → CO2 + putrescine  (cytosol)
   Genes: (P_littoralis_Contig50_168_12) or (P_littoralis_Contig27_170_1) or (P_littoralis_Contig307_38_4) or (P_littoralis_Contig355_24_2) or (P_littoralis_Contig50_161_1) or (P_littoralis_Contig307_38_4 and P_littoralis_Contig355_24_2) or (P_littoralis_Contig299_1_6)
2. rxn05118 (RXN-6423)
   4-aminobutanal ⇌ 1-pyrroline + H2O  (cytosol)

L-proline biosynthesis II (from arginine)
1. L-Ornithine ammonia-lyase(cyclizing) (ORNITHINE-CYCLODEAMINASE-RXN)
   L-ornithine → L-proline + ammonium  (cytosol)
   Genes: P_littoralis_Contig152_11_1

L-ornithine degradation I (L-proline biosynthesis)
1. L-Ornithine ammonia-lyase(cyclizing) (ORNITHINE-CYCLODEAMINASE-RXN)
   L-ornithine → L-proline + ammonium  (cytosol)
   Genes: P_littoralis_Contig152_11_1

oxalate degradation VI
1. Oxalate:CoA ligase (AMP-forming) (OXALATE--COA-LIGASE-RXN)
   CoA + oxalate + ATP → oxalyl-CoA + diphosphate + AMP  (cytosol)
   Genes: P_littoralis_Contig54_175_1

oxalate degradation V
1. Oxalate carboxy-lyase (OXALATE-DECARBOXYLASE-RXN)
   oxalate + H+ → formate + CO2  (cytosol)
   Genes: P_littoralis_Contig720_1_1 and P_littoralis_Contig1000_7_2 and P_littoralis_Contig239_80_1

chloramphenicol biosynthesis
1. chorismate:L-glutamine aminotransferase (PABASYN-RXN)
   chorismate + L-glutamine → 4-amino-4-deoxychorismate + L-glutamate  (cytosol)
   Genes: (P_littoralis_Contig271_14_104) or (P_littoralis_Contig116_34_8)

phosphopantothenate biosynthesis II
1. ATP:pantothenate 4'-phosphotransferase (PANTOTHENATE-KIN-RXN)
   (R)-pantothenate + ATP → H+ + (R)-4'-phosphopantothenate + ADP  (cytosol)
   Genes: (P_littoralis_Contig197_60_1) or (P_littoralis_Contig403_15_2 and P_littoralis_Contig933_3_3 and P_littoralis_Contig403_17_1 and P_littoralis_Contig403_11_1) or (P_littoralis_Contig149_15_2)

superpathway of coenzyme A biosynthesis III (mammals)
1. ATP:pantothenate 4'-phosphotransferase (PANTOTHENATE-KIN-RXN)
   (R)-pantothenate + ATP → H+ + (R)-4'-phosphopantothenate + ADP  (cytosol)
   Genes: (P_littoralis_Contig197_60_1) or (P_littoralis_Contig403_15_2 and P_littoralis_Contig933_3_3 and P_littoralis_Contig403_17_1 and P_littoralis_Contig403_11_1) or (P_littoralis_Contig149_15_2)

Methanobacterium thermoautotrophicum biosynthetic metabolism
1. phosphoenolpyruvate carboxylase (PEPCARBOX-RXN)
   phosphoenolpyruvate + hydrogencarbonate → phosphate + oxaloacetate  (cytosol)
   Genes: (P_littoralis_Contig111_98_1) or (P_littoralis_Contig69_95_2)
2. Pyruvate:carbon-dioxide ligase (ADP-forming) (PYRUVATE-CARBOXYLASE-RXN)
   pyruvate + hydrogencarbonate + ATP → H+ + oxaloacetate + ADP + phosphate  (cytosol)
   Genes: (P_littoralis_Contig33_86_2) or (P_littoralis_Contig182_105_7) or (P_littoralis_Contig333_9_1)

CO2 fixation into oxaloacetate (anaplerotic)
1. phosphoenolpyruvate carboxylase (PEPCARBOX-RXN)
   phosphoenolpyruvate + hydrogencarbonate → phosphate + oxaloacetate  (cytosol)
   Genes: (P_littoralis_Contig111_98_1) or (P_littoralis_Contig69_95_2)
2. Carbonic acid hydro-lyase (RXN0-5224)
   hydrogencarbonate + H+ ⇌ CO2 + H2O  (cytosol)
   Genes: (P_littoralis_Contig884_31_1 and P_littoralis_Contig278_21_1 and P_littoralis_Contig278_8_3) or (P_littoralis_Contig471_10_2) or (P_littoralis_Contig215_38_3) or (P_littoralis_Contig33_104_1) or (P_littoralis_Contig35_188_4) or (P_littoralis_Contig1055_1_1 and P_littoralis_Contig1055_8_3 and P_littoralis_Contig210_41_2) or (P_littoralis_Contig1055_8_3 and P_littoralis_Contig210_41_2 and P_littoralis_Contig884_31_1 and P_littoralis_Contig278_21_1 and P_littoralis_Contig1055_1_1 and P_littoralis_Contig278_8_3) or (P_littoralis_Contig35_188_4 and P_littoralis_Contig471_10_2) or (P_littoralis_Contig189_27_1) or (P_littoralis_Contig161_79_1)

D-sorbitol biosynthesis I
1. beta-D-Glucose 6-phosphate ketol-isomerase (PGLUCISOM-RXN)
   α-D-glucose 6-phosphate ⇌ β-D-fructofuranose 6-phosphate  (cytosol)
   Genes: (P_littoralis_Contig174_29_6) or (P_littoralis_Contig515_18_7) or (P_littoralis_Contig512_3_1) or (P_littoralis_Contig512_3_1 and P_littoralis_Contig515_18_7) or (P_littoralis_Contig605_1_3 and P_littoralis_Contig31_4_1)

sucrose biosynthesis III
1. beta-D-Glucose 6-phosphate ketol-isomerase (PGLUCISOM-RXN)
   α-D-glucose 6-phosphate ⇌ β-D-fructofuranose 6-phosphate  (cytosol)
   Genes: (P_littoralis_Contig174_29_6) or (P_littoralis_Contig515_18_7) or (P_littoralis_Contig512_3_1) or (P_littoralis_Contig512_3_1 and P_littoralis_Contig515_18_7) or (P_littoralis_Contig605_1_3 and P_littoralis_Contig31_4_1)

L-cysteine biosynthesis IX (Trichomonas vaginalis)
1. 3-Phospho-D-glycerate:NAD+ 2-oxidoreductase (PGLYCDEHYDROG-RXN)
   3-phospho-D-glycerate + NAD+ ⇌ H+ + 3-phosphooxypyruvate + NADH  (cytosol)
   Genes: (P_littoralis_Contig432_40_1) or (P_littoralis_Contig133_111_1) or (P_littoralis_Contig82_116_9) or (P_littoralis_Contig133_111_1 and P_littoralis_Contig82_116_9)
2. 3-Phosphoserine:2-oxoglutarate aminotransferase (PSERTRANSAM-RXN)
   O-phospho-L-serine + 2-oxoglutarate ⇌ L-glutamate + 3-phosphooxypyruvate  (cytosol)
   Genes: (P_littoralis_Contig432_40_1) or (P_littoralis_Contig595_2_1)

phosphatidylglycerol biosynthesis II (non-plastidic)
1. 3-phosphatidyl-1'-glycerol-3'-phosphate synthase (PHOSPHAGLYPSYN-RXN)
   a CDP-diacylglycerol + sn-glycerol 3-phosphate → CMP + a phosphatidylglycerophosphate + H+  (cytosol)
   Genes: P_littoralis_Contig79_61_1
2. PGP phosphatase (PGPPHOSPHA-RXN)
   a phosphatidylglycerophosphate + H2O → a phosphatidylglycerol + phosphate  (cytosol)
   Genes: (P_littoralis_Contig32_125_1) or (P_littoralis_Contig50_60_2) or (P_littoralis_Contig130_110_6) or (P_littoralis_Contig177_35_2)

phosphatidylglycerol biosynthesis I (plastidic)
1. 3-phosphatidyl-1'-glycerol-3'-phosphate synthase (PHOSPHAGLYPSYN-RXN)
   a CDP-diacylglycerol + sn-glycerol 3-phosphate → CMP + a phosphatidylglycerophosphate + H+  (cytosol)
   Genes: P_littoralis_Contig79_61_1
2. PGP phosphatase (PGPPHOSPHA-RXN)
   a phosphatidylglycerophosphate + H2O → a phosphatidylglycerol + phosphate  (cytosol)
   Genes: (P_littoralis_Contig32_125_1) or (P_littoralis_Contig50_60_2) or (P_littoralis_Contig130_110_6) or (P_littoralis_Contig177_35_2)

chitin derivatives degradation
1. N-Acetyl-D-glucosamine 1-phosphate 1,6-phosphomutase (PHOSACETYLGLUCOSAMINEMUT-RXN)
   N-acetyl-D-glucosamine 6-phosphate ⇌ N-acetyl-α-D-glucosamine 1-phosphate  (cytosol)
   Genes: (P_littoralis_Contig449_27_1) or (P_littoralis_Contig34_172_4) or (P_littoralis_Contig481_58_1) or (P_littoralis_Contig29_86_1) or (P_littoralis_Contig329_7_3 and P_littoralis_Contig279_78_1 and P_littoralis_Contig928_7_1 and P_littoralis_Contig308_82_1) or (P_littoralis_Contig329_7_3 and P_littoralis_Contig308_82_1 and P_littoralis_Contig928_7_1 and P_littoralis_Contig29_135_1 and P_littoralis_Contig481_58_1 and P_littoralis_Contig279_78_1)

gallate degradation III (anaerobic)
1. Acetyl-CoA:orthophosphate acetyltransferase (PHOSACETYLTRANS-RXN)
   acetyl-CoA + phosphate ⇌ CoA + acetyl phosphate  (cytosol)
   Genes: (P_littoralis_Contig440_52_2) or (P_littoralis_Contig54_129_4)

acetate and ATP formation from acetyl-CoA I
1. Acetyl-CoA:orthophosphate acetyltransferase (PHOSACETYLTRANS-RXN)
   acetyl-CoA + phosphate ⇌ CoA + acetyl phosphate  (cytosol)
   Genes: (P_littoralis_Contig440_52_2) or (P_littoralis_Contig54_129_4)

pyruvate fermentation to acetate IV
1. Acetyl-CoA:orthophosphate acetyltransferase (PHOSACETYLTRANS-RXN)
   acetyl-CoA + phosphate ⇌ CoA + acetyl phosphate  (cytosol)
   Genes: (P_littoralis_Contig440_52_2) or (P_littoralis_Contig54_129_4)

pyruvate fermentation to acetate II
1. pyruvate dehydrogenase (NAD+) (PYRUVDEH-RXN)
   pyruvate + NAD+ + CoA → acetyl-CoA + CO2 + NADH  (cytosol)
   Genes: (P_littoralis_Contig6_202_1) or (P_littoralis_Contig329_52_3) or (P_littoralis_Contig95_5_1) or (P_littoralis_Contig2_289_1) or (P_littoralis_Contig15_198_2)
2. Acetyl-CoA:orthophosphate acetyltransferase (PHOSACETYLTRANS-RXN)
   acetyl-CoA + phosphate ⇌ CoA + acetyl phosphate  (cytosol)
   Genes: (P_littoralis_Contig440_52_2) or (P_littoralis_Contig54_129_4)

sulfolactate degradation II
1. Acetyl-CoA:orthophosphate acetyltransferase (PHOSACETYLTRANS-RXN)
   acetyl-CoA + phosphate ⇌ CoA + acetyl phosphate  (cytosol)
   Genes: (P_littoralis_Contig440_52_2) or (P_littoralis_Contig54_129_4)

methanogenesis from acetate
1. Acetyl-CoA:orthophosphate acetyltransferase (PHOSACETYLTRANS-RXN)
   acetyl-CoA + phosphate ⇌ CoA + acetyl phosphate  (cytosol)
   Genes: (P_littoralis_Contig440_52_2) or (P_littoralis_Contig54_129_4)

sulfoacetaldehyde degradation I
1. Acetyl-CoA:orthophosphate acetyltransferase (PHOSACETYLTRANS-RXN)
   acetyl-CoA + phosphate ⇌ CoA + acetyl phosphate  (cytosol)
   Genes: (P_littoralis_Contig440_52_2) or (P_littoralis_Contig54_129_4)

peptidoglycan biosynthesis I (meso-diaminopimelate containing)
1. UDP-N-acetylmuramoyl-L-alanyl-D-glutamyl-meso-2,6-diaminopimelyl-D-alanyl-D-alanine:undecaprenyl-phosphate transferase (PHOSNACMURPENTATRANS-RXN)
   UDP-N-acetyl-α-D-muramoyl-L-alanyl-γ-D-glutamyl-meso-2,6-diaminopimeloyl-D-alanyl-D-alanine + di-trans,octa-cis-undecaprenyl phosphate → Und-PP-Mur2Ac-L-Ala-γ-D-Glu-DAP-D-Ala-D-Ala + UMP  (cytosol)
   Genes: P_littoralis_Contig174_42_1

phosphatidylethanolamine biosynthesis I
1. CDP-diacylglycerol-L-serine O-phosphatidyltransferase (PHOSPHASERSYN-RXN)
   a CDP-diacylglycerol + L-serine → CMP + a phosphatidylserine + H+  (cytosol)
   Genes: P_littoralis_Contig10_300_4
2. PS decarboxylase (PHOSPHASERDECARB-RXN)
   a phosphatidylserine + H+ → a phosphatidylethanolamine + CO2  (cytosol)
   Genes: (P_littoralis_Contig201_21_1) or (P_littoralis_Contig119_41_2) or (P_littoralis_Contig17_196_4) or (P_littoralis_Contig23_154_4)

CDP-6-deoxy-D-gulose biosynthesis
1. alpha-D-Glucose 1-phosphate 1,6-phosphomutase (PHOSPHOGLUCMUT-RXN)
   α-D-glucopyranose 1-phosphate ⇌ D-glucopyranose 6-phosphate  (cytosol)
   Genes: (P_littoralis_Contig994_13_1 and P_littoralis_Contig15_25_1) or (P_littoralis_Contig605_1_3) or (P_littoralis_Contig161_61_1) or (P_littoralis_Contig449_27_1) or (P_littoralis_Contig10_144_2) or (P_littoralis_Contig605_1_3 and P_littoralis_Contig31_4_1) or (P_littoralis_Contig186_115_1) or (P_littoralis_Contig31_4_1) or (P_littoralis_Contig154_103_1)

starch degradation III
1. alpha-D-Glucose 1-phosphate 1,6-phosphomutase (PHOSPHOGLUCMUT-RXN)
   α-D-glucopyranose 1-phosphate ⇌ D-glucopyranose 6-phosphate  (cytosol)
   Genes: (P_littoralis_Contig994_13_1 and P_littoralis_Contig15_25_1) or (P_littoralis_Contig605_1_3) or (P_littoralis_Contig161_61_1) or (P_littoralis_Contig449_27_1) or (P_littoralis_Contig10_144_2) or (P_littoralis_Contig605_1_3 and P_littoralis_Contig31_4_1) or (P_littoralis_Contig186_115_1) or (P_littoralis_Contig31_4_1) or (P_littoralis_Contig154_103_1)

glucosylglycerol biosynthesis
1. alpha-D-Glucose 1-phosphate 1,6-phosphomutase (PHOSPHOGLUCMUT-RXN)
   α-D-glucopyranose 1-phosphate ⇌ D-glucopyranose 6-phosphate  (cytosol)
   Genes: (P_littoralis_Contig994_13_1 and P_littoralis_Contig15_25_1) or (P_littoralis_Contig605_1_3) or (P_littoralis_Contig161_61_1) or (P_littoralis_Contig449_27_1) or (P_littoralis_Contig10_144_2) or (P_littoralis_Contig605_1_3 and P_littoralis_Contig31_4_1) or (P_littoralis_Contig186_115_1) or (P_littoralis_Contig31_4_1) or (P_littoralis_Contig154_103_1)

starch degradation V
1. alpha-D-Glucose 1-phosphate 1,6-phosphomutase (PHOSPHOGLUCMUT-RXN)
   α-D-glucopyranose 1-phosphate ⇌ D-glucopyranose 6-phosphate  (cytosol)
   Genes: (P_littoralis_Contig994_13_1 and P_littoralis_Contig15_25_1) or (P_littoralis_Contig605_1_3) or (P_littoralis_Contig161_61_1) or (P_littoralis_Contig449_27_1) or (P_littoralis_Contig10_144_2) or (P_littoralis_Contig605_1_3 and P_littoralis_Contig31_4_1) or (P_littoralis_Contig186_115_1) or (P_littoralis_Contig31_4_1) or (P_littoralis_Contig154_103_1)
2. 4-α-glucosyltransferase (RXN-12193)
   a maltodextrin + D-glucopyranose ⇌ a maltodextrin + maltose  (cytosol)
   Genes: P_littoralis_Contig14_133_42

cyclic electron flow
1. Q-cycle (PLASTOQUINOL--PLASTOCYANIN-REDUCTASE-RXN)
   a plastoquinol [cytosol] + 2 an oxidized plastocyanin [cytosol] + 2 H+ [extracellular] → a plastoquinone [cytosol] + 2 a reduced plastocyanin [cytosol] + 4 H+ [cytosol]
   Genes: P_littoralis_Contig303_76_2
2. RXN-15479
   hν [cytosol] + a reduced plastocyanin [cytosol] + an oxidized ferredoxin [iron-sulfur] cluster [extracellular] → an oxidized plastocyanin [cytosol] + a reduced ferredoxin [iron-sulfur] cluster [extracellular]
   Genes: P_littoralis_Contig1470_8_1

L-phenylalanine biosynthesis III (cytosolic, plants)
1. Prephenate hydro-lyase (decarboxylating) (PREPHENATEDEHYDRAT-RXN)
   H+ + prephenate ⇌ 3-phenyl-2-oxopropanoate + H2O + CO2  (cytosol)
   Genes: (P_littoralis_Contig237_51_1) or (P_littoralis_Contig1090_12_2) or (P_littoralis_Contig239_5_1)

3-dimethylallyl-4-hydroxybenzoate biosynthesis
1. prephenate dehydrogenase (NAD+) (PREPHENATEDEHYDROG-RXN)
   prephenate + NAD+ → 3-(4-hydroxyphenyl)pyruvate + CO2 + NADH  (cytosol)
   Genes: P_littoralis_Contig286_56_1

glutathione-glutaredoxin redox reactions
1. glutaredoxin reductase (glutathione) (PRODISULFREDUCT-A-RXN)
   2 glutathione + an oxidized glutaredoxin → glutathione disulfide + a reduced glutaredoxin  (cytosol)

L-cysteine biosynthesis VII (from S-sulfo-L-cysteine)
1. glutaredoxin reductase (glutathione) (PRODISULFREDUCT-A-RXN)
   2 glutathione + an oxidized glutaredoxin → glutathione disulfide + a reduced glutaredoxin  (cytosol)
2. serine O-acetyltransferase (SERINE-O-ACETTRAN-RXN)
   L-serine + acetyl-CoA → O-acetyl-L-serine + CoA  (cytosol)
   Genes: (P_littoralis_Contig153_42_1) or (P_littoralis_Contig68_67_4) or (P_littoralis_Contig23_17_3) or (P_littoralis_Contig125_46_1)

beta-alanine biosynthesis II
1. PROPCOASYN-RXN
   propanoyl-CoA + an oxidized electron-transfer flavoprotein + H+ → acryloyl-CoA + a reduced electron-transfer flavoprotein  (cytosol)
   Genes: P_littoralis_Contig313_16_2
2. rxn02261 (RXN-6384)
   3-hydroxypropanoyl-CoA + H2O → H+ + 3-hydroxypropanoate + CoA  (cytosol)
   Genes: (P_littoralis_Contig210_26_4) or (P_littoralis_Contig51_23_1)

protein citrullination
1. peptidylarginine deiminase (PROTEIN-ARGININE-DEIMINASE-RXN)
   a [protein]-L-arginine + H2O → a [protein]-L-citrulline + ammonium  (cytosol)
   Genes: P_littoralis_Contig309_5_1

PRPP biosynthesis
1. ATP:D-ribose-5-phosphate pyrophosphotransferase (PRPPSYN-RXN)
   D-ribose 5-phosphate + ATP ⇌ H+ + 5-phospho-α-D-ribose 1-diphosphate + AMP  (cytosol)
   Genes: (P_littoralis_Contig564_56_2) or (P_littoralis_Contig265_3_2) or (P_littoralis_Contig37_93_2) or (P_littoralis_Contig29_94_1) or (P_littoralis_Contig37_93_2 and P_littoralis_Contig564_56_2 and P_littoralis_Contig265_3_2) or (P_littoralis_Contig104_126_2)

pseudouridine degradation
1. ATP:pseudouridine 5'-phosphotransferase (PSEUDOURIDINE-KINASE-RXN)
   pseudouridine + ATP → H+ + pseudouridine 5'-phosphate + ADP  (cytosol)
   Genes: P_littoralis_Contig444_34_8
2. Uracil hydro-lyase (adding D-ribose 5-phosphate) (RXN0-5398)
   D-ribofuranose 5-phosphate + uracil ⇌ H2O + pseudouridine 5'-phosphate  (cytosol)
   Genes: P_littoralis_Contig444_34_8

protective electron sinks in the thylakoid membrane (PSII to PTOX)
1. H2O:plastoquinone reductase (light-dependent) (PSII-RXN)
   hν [cytosol] + 2 a plastoquinone [cytosol] + 4 H+ [extracellular] + 2 H2O [cytosol] → 2 a plastoquinol [cytosol] + 4 H+ [cytosol] + dioxygen [cytosol]
   Genes: (P_littoralis_Contig754_6_2) or (P_littoralis_Contig82_24_1) or (P_littoralis_Contig585_1_1) or (P_littoralis_Contig94_59_2)

N-methyl-Δ1-pyrrolinium cation biosynthesis
1. S-Adenosyl-L-methionine:putrescine N-methyltransferase (PUTRESCINE-N-METHYLTRANSFERASE-RXN)
   S-adenosyl-L-methionine + putrescine → H+ + S-adenosyl-L-homocysteine + N-methylputrescine  (cytosol)
   Genes: P_littoralis_Contig8_241_1

4-amino-2-methyl-5-diphosphomethylpyrimidine biosynthesis
1. 5-amino-1-(5-phospho-D-ribosyl)imidazole formate-lyase (decarboxylating, 4-amino-2-methyl-5-phosphomethylpyrimidine-forming) (PYRIMSYN1-RXN)
   S-adenosyl-L-methionine + 5-amino-1-(5-phospho-β-D-ribosyl)imidazole → 4-amino-2-methyl-5-(phosphooxymethyl)pyrimidine + 5'-deoxyadenosine + L-methionine + formate + carbon monoxide + 3 H+  (cytosol)
   Genes: P_littoralis_Contig110_28_1
2. ATP:4-amino-2-methyl-5-phosphomethylpyrimidine phosphotransferase (PYRIMSYN3-RXN)
   4-amino-2-methyl-5-(phosphooxymethyl)pyrimidine + ATP → 4-amino-2-methyl-5-(diphosphooxymethyl)pyrimidine + ADP  (cytosol)
   Genes: (P_littoralis_Contig88_26_1) or (P_littoralis_Contig525_5_1) or (P_littoralis_Contig42_93_1)

superpathway of glycolysis, pyruvate dehydrogenase, TCA, and glyoxylate bypass
1. pyruvate dehydrogenase (NAD+) (PYRUVDEH-RXN)
   pyruvate + NAD+ + CoA → acetyl-CoA + CO2 + NADH  (cytosol)
   Genes: (P_littoralis_Contig6_202_1) or (P_littoralis_Contig329_52_3) or (P_littoralis_Contig95_5_1) or (P_littoralis_Contig2_289_1) or (P_littoralis_Contig15_198_2)

pyruvate fermentation to acetate V
1. pyruvate dehydrogenase (NAD+) (PYRUVDEH-RXN)
   pyruvate + NAD+ + CoA → acetyl-CoA + CO2 + NADH  (cytosol)
   Genes: (P_littoralis_Contig6_202_1) or (P_littoralis_Contig329_52_3) or (P_littoralis_Contig95_5_1) or (P_littoralis_Contig2_289_1) or (P_littoralis_Contig15_198_2)
2. Succinate:CoA ligase (ADP-forming) (SUCCCOASYN-RXN)
   succinate + CoA + ATP ⇌ ADP + phosphate + succinyl-CoA  (cytosol)
   Genes: (P_littoralis_Contig1074_11_1) or (P_littoralis_Contig573_34_1)

rutin degradation
1. quercetin 2,3-dioxygenase (QUERCETIN-23-DIOXYGENASE-RXN)
   quercetin + dioxygen → 2-protocatechuoylphloroglucinolcarboxylate + carbon monoxide  (cytosol)
   Genes: P_littoralis_Contig52_145_1

2,5-xylenol and 3,5-xylenol degradation
1. (R)-2-Methylmalate hydro-lyase (R-2-METHYLMALATE-DEHYDRATASE-RXN)
   (R)-citramalate ⇌ citraconate + H2O  (cytosol)
   Genes: (P_littoralis_Contig201_34_1) or (P_littoralis_Contig246_20_3)

3-methylthiopropanoate biosynthesis
1. 1,2-dihydroxy-5-(methylthio)pent-1-en-3-one:oxygen oxidoreductase (R146-RXN)
   1,2-dihydroxy-5-(methylsulfanyl)pent-1-en-3-one + dioxygen → H+ + 3-(methylsulfanyl)propanoate + formate + carbon monoxide  (cytosol)
   Genes: (P_littoralis_Contig679_11_1) or (P_littoralis_Contig362_51_20) or (P_littoralis_Contig6_177_5) or (P_littoralis_Contig142_117_4 and P_littoralis_Contig288_51_1)

sulfide oxidation I (to sulfur globules)
1. sulfide:quinone oxidoreductase (R17-RXN)
   hydrogen sulfide + an electron-transfer quinone → a polysulfide + an electron-transfer quinol  (cytosol)
   Genes: P_littoralis_Contig1633_2_1

(R)-cysteate degradation
1. (2R)-3-sulfolactate dehydrogenase (NAD+) (R230-RXN)
   (2R)-3-sulfolactate + NAD+ ⇌ H+ + 3-sulfopyruvate + NADH  (cytosol)
   Genes: P_littoralis_Contig462_43_5
2. L-Cysteate:2-oxoglutarate aminotransferase (RXN-11737)
   L-cysteate + 2-oxoglutarate ⇌ 3-sulfopyruvate + L-glutamate  (cytosol)
   Genes: (P_littoralis_Contig159_52_1) or (P_littoralis_Contig239_5_1) or (P_littoralis_Contig81_173_1) or (P_littoralis_Contig97_93_2)

coenzyme M biosynthesis I
1. (2R)-3-sulfolactate dehydrogenase (NAD+) (R230-RXN)
   (2R)-3-sulfolactate + NAD+ ⇌ H+ + 3-sulfopyruvate + NADH  (cytosol)
   Genes: P_littoralis_Contig462_43_5

acrylonitrile degradation I
1. Acrylamidase (R311-RXN)
   acrylamide + H2O → ammonium + acrylate  (cytosol)
   Genes: (P_littoralis_Contig450_55_1) or (P_littoralis_Contig7_286_3) or (P_littoralis_Contig200_106_1)

adenosylcobinamide-GDP biosynthesis from cobyrinate a,c-diamide
1. cob(II)yrinic acid-a,c-diamide:FMN oxidoreductase (R343-RXN)
   a [reduced flavoprotein] + 2 cob(II)yrinate a,c-diamide-[corrinoid adenosyltranferase] → an [oxidized flavoprotein] + 2 cob(I)yrinate a,c-diamide-[corrinoid adenosyltranferase] + 2 H+  (cytosol)

hydrogen to fumarate electron transfer
1. FRD (R601-RXN)
   a menaquinol + fumarate ⇌ a menaquinone + succinate  (cytosol)
   Genes: (P_littoralis_Contig588_37_1) or (P_littoralis_Contig35_190_1) or (P_littoralis_Contig980_15_1) or (P_littoralis_Contig1204_7_1)

glycerol-3-phosphate to fumarate electron transfer
1. FRD (R601-RXN)
   a menaquinol + fumarate ⇌ a menaquinone + succinate  (cytosol)
   Genes: (P_littoralis_Contig588_37_1) or (P_littoralis_Contig35_190_1) or (P_littoralis_Contig980_15_1) or (P_littoralis_Contig1204_7_1)
2. RXN-15740
   a menaquinone + sn-glycerol 3-phosphate → a menaquinol + glycerone phosphate  (cytosol)
   Genes: (P_littoralis_Contig63_129_1) or (P_littoralis_Contig158_94_6) or (P_littoralis_Contig40_25_2)

NADH to fumarate electron transfer
1. FRD (R601-RXN)
   a menaquinol + fumarate ⇌ a menaquinone + succinate  (cytosol)
   Genes: (P_littoralis_Contig588_37_1) or (P_littoralis_Contig35_190_1) or (P_littoralis_Contig980_15_1) or (P_littoralis_Contig1204_7_1)

5,6-dimethylbenzimidazole biosynthesis I (aerobic)
1. ATP:riboflavin 5'-phosphotransferase (RIBOFLAVINKIN-RXN)
   ATP + riboflavin → FMN + ADP + H+  (cytosol)
   Genes: (P_littoralis_Contig40_12_2) or (P_littoralis_Contig1_111_1) or (P_littoralis_Contig418_59_5) or (P_littoralis_Contig40_12_2 and P_littoralis_Contig1_111_1)

roseoflavin biosynthesis
1. ATP:riboflavin 5'-phosphotransferase (RIBOFLAVINKIN-RXN)
   ATP + riboflavin → FMN + ADP + H+  (cytosol)
   Genes: (P_littoralis_Contig40_12_2) or (P_littoralis_Contig1_111_1) or (P_littoralis_Contig418_59_5) or (P_littoralis_Contig40_12_2 and P_littoralis_Contig1_111_1)

ribose phosphorylation
1. ATP:D-ribose 5-phosphotransferase (RIBOKIN-RXN)
   D-ribofuranose + ATP → D-ribofuranose 5-phosphate + ADP + H+  (cytosol)
   Genes: (P_littoralis_Contig286_56_1) or (P_littoralis_Contig7_268_1) or (P_littoralis_Contig21_196_1) or (P_littoralis_Contig46_38_1) or (P_littoralis_Contig352_76_4) or (P_littoralis_Contig411_48_3 and P_littoralis_Contig7_268_1) or (P_littoralis_Contig30_113_1)

canavanine biosynthesis
1. RXN-10
   O-ureido-L-homoserine + L-aspartate + ATP → H+ + canavaninosuccinate + AMP + diphosphate  (cytosol)
   Genes: P_littoralis_Contig344_27_2
2. RXN-22
   canavaninosuccinate → L-canavanine + fumarate  (cytosol)
   Genes: (P_littoralis_Contig91_44_2) or (P_littoralis_Contig521_7_1)

gentisate degradation I
1. 3-Fumarylpyruvate acylhydrolase (RXN-10445)
   3-fumarylpyruvate + H2O → H+ + fumarate + pyruvate  (cytosol)
   Genes: P_littoralis_Contig642_16_1

5-nitroanthranilate degradation
1. 3-Fumarylpyruvate acylhydrolase (RXN-10445)
   3-fumarylpyruvate + H2O → H+ + fumarate + pyruvate  (cytosol)
   Genes: P_littoralis_Contig642_16_1

jasmonoyl-L-isoleucine inactivation
1. RXN-10451
   3'-phosphoadenylyl-sulfate + cis-tuberonic acid → adenosine 3',5'-bisphosphate + cis-12-sulfojasmonate + H+  (cytosol)
   Genes: P_littoralis_Contig625_14_1

phosphatidylserine biosynthesis I
1. phosphatidylcholine-serine O-phosphatidyltransferase (RXN-10638)
   a phosphatidylcholine + L-serine → a phosphatidylserine + choline  (cytosol)
   Genes: (P_littoralis_Contig377_14_3) or (P_littoralis_Contig10_300_4)

myxol-2' fucoside biosynthesis
1. RXN-10644
   rhodopin → 1'-hydroxy-γ-carotene  (cytosol)
   Genes: P_littoralis_Contig254_62_2

palmitoleate biosynthesis IV (fungi and animals)
1. stearoyl-CoA 9-desaturase (RXN-10664)
   palmitoyl-CoA + 2 a ferrocytochrome b5 + dioxygen + 2 H+ → palmitoleoyl-CoA + 2 a ferricytochrome b5 + 2 H2O  (cytosol)
   Genes: (P_littoralis_Contig493_30_2) or (P_littoralis_Contig701_16_1 and P_littoralis_Contig701_7_1) or (P_littoralis_Contig205_34_3 and P_littoralis_Contig56_141_1) or (P_littoralis_Contig688_17_1) or (P_littoralis_Contig56_141_1) or (P_littoralis_Contig1093_6_12) or (P_littoralis_Contig205_34_3)
2. acyl-CoA hydrolase (RXN-10662)
   palmitoleoyl-CoA + H2O → H+ + palmitoleate + CoA  (cytosol)
   Genes: (P_littoralis_Contig279_13_1) or (P_littoralis_Contig46_37_3) or (P_littoralis_Contig279_20_8 and P_littoralis_Contig279_13_1) or (P_littoralis_Contig413_32_1) or (P_littoralis_Contig279_20_8) or (P_littoralis_Contig117_31_2) or (P_littoralis_Contig264_6_4) or (P_littoralis_Contig698_10_6)

sorgoleone biosynthesis
1. stearoyl-CoA 9-desaturase (RXN-10664)
   palmitoyl-CoA + 2 a ferrocytochrome b5 + dioxygen + 2 H+ → palmitoleoyl-CoA + 2 a ferricytochrome b5 + 2 H2O  (cytosol)
   Genes: (P_littoralis_Contig493_30_2) or (P_littoralis_Contig701_16_1 and P_littoralis_Contig701_7_1) or (P_littoralis_Contig205_34_3 and P_littoralis_Contig56_141_1) or (P_littoralis_Contig688_17_1) or (P_littoralis_Contig56_141_1) or (P_littoralis_Contig1093_6_12) or (P_littoralis_Contig205_34_3)

vitamin K-epoxide cycle
1. RXN-19671
   NAD(P)H + H+ + phylloquinone → NAD(P)+ + phylloquinol  (cytosol)
   Genes: P_littoralis_Contig82_31_1
2. gamma-glutamyl carboxylase (RXN-10683)
   CO2 + a [protein]-α-L-glutamate + phylloquinol + dioxygen → a [protein] 4-carboxy-L-glutamate + vitamin K 2,3-epoxide + H+ + H2O  (cytosol)
   Genes: P_littoralis_Contig17_172_1

methyl indole-3-acetate interconversion
1. RXN-10711
   methyl (indol-3-yl)acetate + H2O → H+ + (indol-3-yl)acetate + methanol  (cytosol)
   Genes: (P_littoralis_Contig126_105_10) or (P_littoralis_Contig7_66_2)

esterified suberin biosynthesis
1. HHT (RXN-10749)
   feruloyl-CoA + 16-hydroxypalmitate → CoA + 16-feruloyloxypalmitate  (cytosol)
   Genes: P_littoralis_Contig365_1_1

quercetin glucoside biosynthesis (Allium)
1. quercetin 4'-O-glucosyltransferase (RXN-10788)
   UDP-α-D-glucose + quercetin → quercetin 4'-O-β-D-glucoside + UDP + H+  (cytosol)
   Genes: P_littoralis_Contig363_9_4

L-phenylalanine degradation II (anaerobic)
1. L-Phenylalanine:2-oxoglutarate aminotransferase (RXN-10814)
   L-phenylalanine + 2-oxoglutarate ⇌ 3-phenyl-2-oxopropanoate + L-glutamate  (cytosol)
   Genes: (P_littoralis_Contig239_5_1) or (P_littoralis_Contig159_52_1) or (P_littoralis_Contig286_56_1) or (P_littoralis_Contig81_173_1) or (P_littoralis_Contig97_93_2) or (P_littoralis_Contig116_118_4)

L-phenylalanine degradation VI (Stickland reaction)
1. L-Phenylalanine:2-oxoglutarate aminotransferase (RXN-10814)
   L-phenylalanine + 2-oxoglutarate ⇌ 3-phenyl-2-oxopropanoate + L-glutamate  (cytosol)
   Genes: (P_littoralis_Contig239_5_1) or (P_littoralis_Contig159_52_1) or (P_littoralis_Contig286_56_1) or (P_littoralis_Contig81_173_1) or (P_littoralis_Contig97_93_2) or (P_littoralis_Contig116_118_4)

phenylethylamine degradation I
1. phenylethylamine oxidase (RXN-10817)
   2-phenylethylamine + dioxygen + H2O → phenylacetaldehyde + ammonium + hydrogen peroxide  (cytosol)
   Genes: (P_littoralis_Contig189_27_1) or (P_littoralis_Contig10_42_3) or (P_littoralis_Contig797_32_1) or (P_littoralis_Contig87_180_1) or (P_littoralis_Contig541_49_2) or (P_littoralis_Contig145_113_4 and P_littoralis_Contig225_36_1 and P_littoralis_Contig5_56_2)

phosalacine biosynthesis
1. 1-carboxyvinyl carboxyphosphonate phosphorylmutase (RXN-10827)
   1-carboxyvinyl carboxyphosphonate → carboxyphosphinopyruvate  (cytosol)
   Genes: P_littoralis_Contig763_21_2
2. carboxyphosphonopyruvate carboxy-lyase (RXN-10828)
   carboxyphosphinopyruvate + H+ → 3-(hydroxyphosphinoyl)pyruvate + CO2  (cytosol)
   Genes: P_littoralis_Contig763_21_2

phosphinothricin tripeptide biosynthesis
1. 1-carboxyvinyl carboxyphosphonate phosphorylmutase (RXN-10827)
   1-carboxyvinyl carboxyphosphonate → carboxyphosphinopyruvate  (cytosol)
   Genes: P_littoralis_Contig763_21_2
2. carboxyphosphonopyruvate carboxy-lyase (RXN-10828)
   carboxyphosphinopyruvate + H+ → 3-(hydroxyphosphinoyl)pyruvate + CO2  (cytosol)
   Genes: P_littoralis_Contig763_21_2

retinol biosynthesis
1. all-trans retinyl-ester hydrolase (RXN-12575)
   an all-trans-retinyl ester + H2O → all-trans-retinol + a fatty acid + H+  (cytosol)
   Genes: (P_littoralis_Contig126_105_10) or (P_littoralis_Contig7_66_2)
2. retinol: NADP+ oxidoreductase (RXN-10841)
   all-trans-retinol + NADP+ ⇌ NADPH + all-trans-retinal + H+  (cytosol)
   Genes: (P_littoralis_Contig565_37_1 and P_littoralis_Contig612_6_1) or (P_littoralis_Contig164_52_1) or (P_littoralis_Contig565_37_1) or (P_littoralis_Contig612_6_1) or (P_littoralis_Contig88_55_3) or (P_littoralis_Contig140_90_1)

the visual cycle I (vertebrates)
1. retinol: NADP+ oxidoreductase (RXN-10841)
   all-trans-retinol + NADP+ ⇌ NADPH + all-trans-retinal + H+  (cytosol)
   Genes: (P_littoralis_Contig565_37_1 and P_littoralis_Contig612_6_1) or (P_littoralis_Contig164_52_1) or (P_littoralis_Contig565_37_1) or (P_littoralis_Contig612_6_1) or (P_littoralis_Contig88_55_3) or (P_littoralis_Contig140_90_1)

superpathway of sulfide oxidation (Acidithiobacillus ferrooxidans)
1. RXN-10851
   2 S-sulfanylglutathione + a reduced two electron carrier ⇌ bisorganyltrisulfane + hydrogen sulfide + an oxidized electron carrier  (cytosol)

L-dopa degradation
1. L-dopa O-methyltransferase (RXN-10870)
   S-adenosyl-L-methionine + L-dopa → H+ + 3-O-methyldopa + S-adenosyl-L-homocysteine  (cytosol)
   Genes: P_littoralis_Contig103_4_1

peptidoglycan biosynthesis III (mycobacteria)
1. RXN-11028
   UDP-N-acetyl-α-D-muramoyl-L-alanyl-γ-D-glutamyl-meso-2,6-diaminopimeloyl-D-alanyl-D-alanine + trans,octacis-decaprenyl phosphate → Mur2Ac(oyl-L-Ala-γ-D-Glu-DAP-D-Ala-D-Ala)-PP-Dec + UMP  (cytosol)
   Genes: P_littoralis_Contig174_42_1

4-hydroxycoumarin and dicoumarol biosynthesis
1. RXN-11171
   salicyl-CoA + malonyl-CoA + H+ → 2 CoA + CO2 + 4-hydroxycoumarin  (cytosol)
   Genes: (P_littoralis_Contig24_35_2) or (P_littoralis_Contig1115_1_2) or (P_littoralis_Contig24_35_2 and P_littoralis_Contig1115_1_2)
2. RXN-13647
   2 4-hydroxycoumarin + formaldehyde → dicoumarol + H2O  (cytosol)

thymine degradation
1. 5,6-Dihydrothymine amidohydrolase (RXN-11211)
   5,6-dihydrothymine + H2O ⇌ 3-(carbamoylamino)-2-methylpropanoate + H+  (cytosol)
   Genes: P_littoralis_Contig202_45_2
2. 3-Ureidoisobutyrate amidohydrolase (RXN-11210)
   3-(carbamoylamino)-2-methylpropanoate + H2O + 2 H+ → (R)-3-amino-2-methylpropanoate + ammonium + CO2  (cytosol)
   Genes: P_littoralis_Contig552_16_4